Organism: Micromonas commoda
Source: MapMan bin assignment (PLAZA 5.0)

Protein factor (1):
MCO16G347

Protein factor (1):
MCO09G042

MapMan bin: DNA damage response > homologous recombination repair (HR) > single-strand annealing (SSA) pathway
Identifier: 14.3.8
Parent bin: DNA damage response > homologous recombination repair (HR)
Child terms with annotated genes: DNA damage response > homologous recombination repair (HR) > single-strand annealing (SSA) pathway > protein factor (RAD51D) (1); DNA damage response > homologous recombination repair (HR) > single-strand annealing (SSA) pathway > protein factor (XRCC2) (1)
